# Amino sugar and nucleotide sugar metabolism - Haloferax denitrificans MBLA0123
KEGG pathway hdr00520
Organism: Haloferax denitrificans MBLA0123
Genes are placed on KEGG's reference pathway by orthology. The organism may not use every step.
Only part of this genome's gene assignments is listed here.
Class: Metabolism > Glycan biosynthesis and metabolism

Reactions
* UDP-glucose => UDP-glucuronate. UDP-glucose + H2O + 2 NAD+ <=> UDP-glucuronate + 2 NADH + 2 H+ (R00286, EC 1.1.1.22). Catalysed by UDPglucose 6-dehydrogenase: aglM (ACOZ39_06780).
